Pyrimidine metabolism in Prochlorococcus marinus str AS9601
Subsystem of EMBL GEMs Prochlorococcus marinus str AS9601, a genome-scale metabolic model of Prochlorococcus marinus str AS9601. It holds 3 reactions and 3 genes.
The model file names no subsystems; reactions are grouped by the subsystem or pathway that their identifiers have in BiGG, VMH, KEGG or MetaCyc, so a group may be only a fragment of its pathway.

- CTP + H+ + H2O → Ammonium + UTP in the cytosol. DCTP deaminase (EC 3.5.4.13), encoded by WP_011817738.1.
- H+ + IDP + Phosphoenolpyruvate → ITP + Pyruvate in the cytosol. Pyruvate kinase(5) (EC 2.7.1.40), encoded by WP_011818389.1.
- ITP + Uridine → H+ + IDP + UMP in the cytosol. Uridine kinase (ITP:Uridine) (EC 2.7.1.48), encoded by WP_011818505.1.